A KEGG organism pathway
Organism: Streptomyces avermitilis (Prokaryotes > Bacteria > Actinomycetota > Streptomyces)
The steps and any description are KEGG's general ones. This genome's genes are matched to them by orthology.

[Interactions and regulation (reference wiring, genes placed by orthology)]
- SAVERM_2874 [MMAB] activates Cob(II)alamin by binding.
- Cobamide coenzyme activates meaA2/mcmB.
- Cobamide coenzyme binds argK2/argK1.
- argK2/argK1 binds meaA2/mcmB.

[Genes]
- SAVERM_2874: putative cobalamin adenosyltransferase [K00798; EC 2.5.1.17]
- argK2 (SAVERM_2855): putative lysine arginine ornithine transport system kinase [K07588; EC 3.6.5.-]
- argK1 (SAVERM_2041): putative lysine arginine ornithine transport system kinase [K07588; EC 3.6.5.-]
- meaA2 (SAVERM_2040): putative methylmalonyl-CoA mutase, coenzyme B12-dependent alpha subunit [K01847; EC 5.4.99.2]
- mcmB (SAVERM_2039): putative methylmalonyl-CoA mutase, beta subunit [K01847; EC 5.4.99.2]
- metH (SAVERM_6667): putative 5-methyltetrahydrofolate:homocysteine S-methyltransferase [K00548; EC 2.1.1.13]

The pathway described above: Cobalamin transport and metabolism - Streptomyces avermitilis
KEGG pathway sma04980
Class: Organismal Systems > Digestive system
